Organism: Clostridium argentinense CDC 2741. Proteins placed by automatic annotation (unreviewed entries).

Sub-pathway: isopentenyl diphosphate from 1-deoxy-D-xylulose 5-phosphate
Step 1 of 6: 1-deoxy-D-xylulose-5-phosphate reductoisomerase (EC 1.1.1.267). Genes: dxr (U732_1156, A0A0C1U2J5)
  2-C-methyl-D-erythritol 4-phosphate + NADP(+) = 1-deoxy-D-xylulose 5-phosphate + NADPH + H(+) [RHEA:13717]
Step 2 of 6: 2-C-methyl-D-erythritol 4-phosphate cytidylyltransferase (EC 2.7.7.60). Genes: ispD (U732_3491, A0A0C1R370)
  2-C-methyl-D-erythritol 4-phosphate + CTP + H(+) = 4-CDP-2-C-methyl-D-erythritol + diphosphate [RHEA:13429]
Step 3 of 6: 4-(cytidine 5'-diphospho)-2-C-methyl-D-erythritol kinase (EC 2.7.1.148). Genes: ispE (U732_2591, A0A0C1U1W3)
  4-CDP-2-C-methyl-D-erythritol + ATP = 4-CDP-2-C-methyl-D-erythritol 2-phosphate + ADP + H(+) [RHEA:18437]
Step 4 of 6: 2-C-methyl-D-erythritol 2,4-cyclodiphosphate synthase (EC 4.6.1.12). Genes: ispF (U732_2514, A0A0C1QWR0)
  4-CDP-2-C-methyl-D-erythritol 2-phosphate = 2-C-methyl-D-erythritol 2,4-cyclic diphosphate + CMP [RHEA:23864]
Step 5 of 6: (E)-4-hydroxy-3-methylbut-2-enyl-diphosphate synthase (flavodoxin) (EC 1.17.7.3). Genes: ispG (U732_1158, A0A0C1UIQ8)
  (2E)-4-hydroxy-3-methylbut-2-enyl diphosphate + oxidized [flavodoxin] + H2O + 2 H(+) = 2-C-methyl-D-erythritol 2,4-cyclic diphosphate + reduced [flavodoxin] [RHEA:43604]
Step 6 of 6: 4-hydroxy-3-methylbut-2-enyl diphosphate reductase (EC 1.17.7.4). Genes: ispH (U732_3806, A0A0C1U5N6)
  isopentenyl diphosphate + 2 oxidized [2Fe-2S]-[ferredoxin] + H2O = (2E)-4-hydroxy-3-methylbut-2-enyl diphosphate + 2 reduced [2Fe-2S]-[ferredoxin] + 2 H(+) [RHEA:24488]
  dimethylallyl diphosphate + 2 oxidized [2Fe-2S]-[ferredoxin] + H2O = (2E)-4-hydroxy-3-methylbut-2-enyl diphosphate + 2 reduced [2Fe-2S]-[ferredoxin] + 2 H(+) [RHEA:24825]

Pathway: isopentenyl diphosphate biosynthesis via DXP pathway (isoprenoid biosynthesis) in Clostridium argentinense CDC 2741.
